MapMan bin: Cytoskeleton organisation > actin and tubulin folding
Species: Pisum sativum
Database: MapMan bin assignment (PLAZA 5.0)
Identifier: 20.3
Parent bin: Cytoskeleton organisation
Child terms with annotated genes: Cytoskeleton organisation > actin and tubulin folding > CCT chaperonin folding complex (11); Cytoskeleton organisation > actin and tubulin folding > Prefoldin co-chaperone complex (6); Cytoskeleton organisation > actin and tubulin folding > post-CCT Tubulin folding pathway (8)

Cytoskeleton organisation > actin and tubulin folding > CCT chaperonin folding complex (11):
Psat0s2458g0160 Psat0s2522g0160 Psat0s3407g0040 Psat0s921g0240 Psat1g114840 Psat3g130480 Psat3g206440 Psat5g065000 Psat5g092720 Psat7g005560 Psat7g065040

Cytoskeleton organisation > actin and tubulin folding > Prefoldin co-chaperone complex (6):
- Psat0s3755g0120
- Psat0s418g0040
- Psat1g162400
- Psat2g084800
- Psat6g145040
- Psat6g233960

Cytoskeleton organisation > actin and tubulin folding > post-CCT Tubulin folding pathway (8):
- Psat1g169440
- Psat2g010800
- Psat3g040480
- Psat4g092960
- Psat6g123280
- Psat6g223560
- Psat6g230960
- Psat7g055120
